L-leucine degradation in Anopheles quadriannulatus

Class: Amino-acid degradation. Proteins placed by automatic annotation (unreviewed entries).

Sub-pathway: (S)-3-hydroxy-3-methylglutaryl-CoA from 3-isovaleryl-CoA
Step 1 of 3: isovaleryl-CoA dehydrogenase (EC 1.3.8.4); short-chain acyl-CoA dehydrogenase (EC 1.3.8.1). Genes: AQUA003869 (A0A182X250)
  3-methylbutanoyl-CoA + oxidized [electron-transfer flavoprotein] + H(+) = 3-methylbut-2-enoyl-CoA + reduced [electron-transfer flavoprotein] [RHEA:12276]
  butanoyl-CoA + oxidized [electron-transfer flavoprotein] + H(+) = (2E)-butenoyl-CoA + reduced [electron-transfer flavoprotein] [RHEA:24004]
  pentanoyl-CoA + oxidized [electron-transfer flavoprotein] + H(+) = (2E)-pentenoyl-CoA + reduced [electron-transfer flavoprotein] [RHEA:43456]
  hexanoyl-CoA + oxidized [electron-transfer flavoprotein] + H(+) = (2E)-hexenoyl-CoA + reduced [electron-transfer flavoprotein] [RHEA:43464]
Step 2 of 3: methylcrotonoyl-CoA carboxylase (EC 6.4.1.4). Genes: AQUA009775 (A0A182XIU1)
  3-methylbut-2-enoyl-CoA + hydrogencarbonate + ATP = 3-methyl-(2E)-glutaconyl-CoA + ADP + phosphate + H(+) [RHEA:13589]
